Organism: Roseateles toxinivorans. Proteins placed by automatic annotation (unreviewed entries).

Sub-pathway: FMN from riboflavin (ATP route)
Step 1 of 1: riboflavin kinase (EC 2.7.1.26); FAD synthase (EC 2.7.7.2). Genes: DES47_10144 (A0A4V3CTS9)
  riboflavin + ATP = FMN + ADP + H(+) [RHEA:14357]
  FMN + ATP + H(+) = FAD + diphosphate [RHEA:17237]

Pathway: FMN biosynthesis (cofactor biosynthesis) in Roseateles toxinivorans.
